TYR-DEG-4HPAC in Paragemmobacter aquarius
Subsystem of Gemmobacter-aquarius (paromita98/RECONSTRUCTION-OF-GENOME-SCALE-METABOLIC-MODEL), a genome-scale metabolic model of Paragemmobacter aquarius. It holds 21 reactions and 7 genes.

reaction | equation | compartment | EC | gene rule | PMID
rxn00529_c0: L-tyrosine carboxy-lyase (tyramine-forming) | H+ + L-Tyrosine => CO2 + Tyramine | cytosol | 4.1.1.28, 4.1.1.26, 4.1.1.27 | - | -
rxn01715_c0: Tyramine:oxygen oxidoreductase(deaminating)(flavin-containing) | H2O + O2 + Tyramine => H2O2 + NH3 + 4-Hydroxyphenylacetaldehyde | cytosol | 1.4.3.4, 1.4.3.9 | - | -
rxn01943_c0: 4-Hydroxyphenylacetaldehyde:NAD+ oxidoreductase | H2O + NAD + 4-Hydroxyphenylacetaldehyde <=> 2 H+ + NADH + 4-Hydroxyphenylacetate | cytosol | 1.2.1.53 | NZ_CP028918_1_1433937_1432510 or NZ_CP028918_1_2025767_2024346 or NZ_CP028918_1_2453757_2452324 or NZ_CP028918_1_3376311_3377729 or NZ_CP028918_1_498080_499537 or NZ_CP028918_1_542275_540935 or NZ_CP028918_1_722600_724018 | -
rxn01499_c0: 3,4-Dihydroxy-L-phenylalanine carboxy-lyase | H+ + L-Dopa => CO2 + Dopamine | cytosol | 4.1.1.28, 4.1.1.26, 4.1.1.27 | - | -
rxn02993_c0: 4-(2-Aminoethyl)-1,2-benzenediol:oxygen oxidoreductase(deaminating)(flavin-containing) | H2O + O2 + Dopamine => H2O2 + NH3 + Protocatechuatealdehyde | cytosol | 1.4.3.4, 1.4.3.9 | - | -
rxn01564_c0: Tryptamine:oxygen oxidoreductase(deaminating)(flavin-containing) | H2O + O2 + Tryptamine => H2O2 + NH3 + Indoleacetaldehyde | cytosol | 1.4.3.4, 1.4.3.9 | - | -
rxn01833_c0: Aminoacetone:oxygen oxidoreductase(deaminating)(flavin-containing) | H2O + O2 + Aminoacetone => H2O2 + NH3 + 2-Oxopropanal | cytosol | 1.4.3.4, 1.4.3.9 | - | -
rxn01836_c0: 4-[(1R)-2-Amino-1-hydroxyethyl]-1,2-benzenediol:oxygen oxidoreductase(deaminating)(flavin-containing) | H2O + O2 + Arterenol => H2O2 + NH3 + 3,4-Dihydroxymandelaldehyde | cytosol | 1.4.3.4, 1.4.3.9 | - | -
rxn01903_c0: Phenethylamine:oxygen oxidoreductase (deaminating) | H2O + O2 + Phenethylamine => H2O2 + NH3 + alpha-Tolualdehyde | cytosol | 1.4.3.4, 1.4.3.9 | - | -
rxn02081_c0: 5-Hydroxytryptamine:oxygen oxidoreductase(deaminating)(flavin-containing) | H2O + O2 + Serotonin => H2O2 + NH3 + 5-Hydroxyindoleacetaldehyde | cytosol | 1.4.3.4, 1.4.3.9 | - | -
rxn02087_c0: 4-[(1R)-1-Hydroxy-2-(methylamino)ethyl]-1,2-benzenediol:oxygen oxidoreductase(deaminating)(flavin-containing) | H2O + O2 + L-Adrenaline => H2O2 + Methanamine + 3,4-Dihydroxymandelaldehyde | cytosol | 1.4.3.4, 1.4.3.9 | - | -
rxn02826_c0: N-Acetylputrescine:oxygen oxidoreductase(deaminating)(flavin-containing) | H2O + O2 + N-Acetylputrescine => H2O2 + NH3 + N4-Acetylaminobutanal | cytosol | 1.4.3.4, 1.4.3.9 | - | -
rxn03195_c0: N-Methylhistamine:oxygen oxidoreductase (deaminating) (copper-containing) | H2O + O2 + 3-Methylhistamine => H2O2 + NH3 + Methylimidazoleacetaldehyde | cytosol | 1.4.3.4, 1.4.3.9 | - | -
rxn03342_c0: 3-Methoxytyramine:oxygen oxidoreductase (deaminating) (copper-containing) | H2O + O2 + 3-Methoxytyramine => H2O2 + NH3 + 3-Methoxy-4-hydroxyphenylacetaldehyde | cytosol | 1.4.3.4, 1.4.3.9 | - | -
rxn03345_c0: L-Normetanephrine:oxygen oxidoreductase (deaminating) (copper-containing) | H2O + O2 + L-Normetanephrine => H2O2 + NH3 + 3-Methoxy-4-hydroxyphenylglycolaldehyde | cytosol | 1.4.3.4, 1.4.3.9 | - | -
rxn03346_c0: L-Metanephrine:oxygen oxidoreductase (deaminating) (flavin-containing) | H2O + O2 + L-Metanephrine => H2O2 + Methanamine + 3-Methoxy-4-hydroxyphenylglycolaldehyde | cytosol | 1.4.3.4, 1.4.3.9 | - | -
rxn03358_c0: 3-Hydroxykynurenamine:oxygen oxidoreductase(deaminating)(flavin-containing) | O2 + 3-Hydroxykynurenamine => H2O2 + NH3 + Quinoline-4,8-diol | cytosol | 1.4.3.4, 1.4.3.9 | - | -
rxn03359_c0: 5-Hydroxykynurenamine:oxygen oxidoreductase(deaminating)(flavin-containing) | O2 + 5-Hydroxykynurenamine => H2O2 + NH3 + Quinoline-4,6-diol | cytosol | 1.4.3.4, 1.4.3.9 | - | -
rxn11875_c0: didemethylcitalopram:oxygen oxidoreductase(deaminating)(flavin-containing) | H2O + O2 + Didemethylcitalopram => H2O2 + NH3 + Citalopram aldehyde | cytosol | 1.4.3.4, 1.4.3.9 | - | -
rxn12038_c0: Citalopram:oxygen oxidoreductase(deaminating)(flavin-containing) | H2O + O2 + Citalopram => H2O2 + (CH3)2NH + Citalopram aldehyde | cytosol | 1.4.3.4, 1.4.3.9 | - | -
rxn12039_c0: Demethylcitalopram:oxygen oxidoreductase(deaminating)(flavin-containing) | H2O + O2 + Demethylcitalopram => H2O2 + Methanamine + Citalopram aldehyde | cytosol | 1.4.3.4, 1.4.3.9 | - | -